Pathway: Lipoic acid metabolism - Purpureocillium lilacinum
KEGG pathway plj00785
Organism: Purpureocillium lilacinum (Eukaryotes > Fungi > Ascomycetes > Sordariomycetes)
Genes are placed on KEGG's reference pathway by orthology. The organism may not use every step.
Class: Metabolism > Metabolism of cofactors and vitamins

[Pyruvate oxidation, pyruvate => acetyl-CoA (module M00307, complete in this genome)]
1) Pyruvate + Thiamin diphosphate => 2-(alpha-Hydroxyethyl)thiamine diphosphate. Pyruvate + Thiamin diphosphate <=> 2-(alpha-Hydroxyethyl)thiamine diphosphate + CO2 (R00014, EC 1.2.4.1). Catalysed by pyruvate dehydrogenase E1 component subunit alpha: PLICBS_000700 (28883318); pyruvate dehydrogenase E1 component subunit beta: PLICBS_006311 (28885138).
2) 2-(alpha-Hydroxyethyl)thiamine diphosphate + Enzyme N6-(lipoyl)lysine <=> [Dihydrolipoyllysine-residue acetyltransferase] S-acetyldihydrolipoyllysine + Thiamin diphosphate (R03270, EC 1.2.4.1). Catalysed by pyruvate dehydrogenase E1 component subunit alpha: PLICBS_000700; pyruvate dehydrogenase E1 component subunit beta: PLICBS_006311.
3) [Dihydrolipoyllysine-residue acetyltransferase] S-acetyldihydrolipoyllysine => Acetyl-CoA + Enzyme N6-(dihydrolipoyl)lysine. Acetyl-CoA + Enzyme N6-(dihydrolipoyl)lysine <=> CoA + [Dihydrolipoyllysine-residue acetyltransferase] S-acetyldihydrolipoyllysine (R02569, EC 2.3.1.12). Catalysed by pyruvate dehydrogenase E2 component (dihydrolipoyllysine-residue acetyltransferase): PLICBS_004703 (28890975).
- Alternative to steps 1-3: Pyruvate => Acetyl-CoA. Pyruvate + CoA + NAD+ <=> Acetyl-CoA + CO2 + NADH + H+ (R00209, EC 1.2.1.104). Catalysed by pyruvate dehydrogenase E1 component subunit alpha: PLICBS_000700; pyruvate dehydrogenase E1 component subunit beta: PLICBS_006311; dihydrolipoyl dehydrogenase: PLICBS_005677 (28884422); pyruvate dehydrogenase E2 component (dihydrolipoyllysine-residue acetyltransferase): PLICBS_004703.
4) Enzyme N6-(dihydrolipoyl)lysine <=> Enzyme N6-(lipoyl)lysine. Enzyme N6-(dihydrolipoyl)lysine + NAD+ <=> Enzyme N6-(lipoyl)lysine + NADH + H+ (R07618, EC 1.8.1.4). Catalysed by dihydrolipoyl dehydrogenase: PLICBS_005677.

[Glycine cleavage system (module M00621, complete in this genome)]
1) Glycine + Lipoylprotein <=> [Protein]-S8-aminomethyldihydrolipoyllysine + CO2 (R03425, EC 1.4.4.2). Catalysed by glycine cleavage system P protein (glycine dehydrogenase): PLICBS_003388 (28888182).
2) [Protein]-S8-aminomethyldihydrolipoyllysine + Tetrahydrofolate <=> Dihydrolipoylprotein + 5,10-Methylenetetrahydrofolate + Ammonia (R04125, EC 2.1.2.10). Catalysed by glycine cleavage system T protein (aminomethyltransferase): PLICBS_007156 (90643204).
3) Dihydrolipoylprotein <=> Lipoylprotein. Dihydrolipoylprotein + NAD+ <=> Lipoylprotein + NADH + H+ (R03815, EC 1.8.1.4). Catalysed by dihydrolipoyl dehydrogenase: PLICBS_005677.
4) From the substrate of step 2: Glycine + Tetrahydrofolate => Ammonia + 5,10-Methylenetetrahydrofolate. Glycine + Tetrahydrofolate + NAD+ <=> 5,10-Methylenetetrahydrofolate + Ammonia + CO2 + NADH + H+ (R01221, EC 1.4.1.27). Catalysed by glycine cleavage system P protein (glycine dehydrogenase): PLICBS_003388; dihydrolipoyl dehydrogenase: PLICBS_005677; glycine cleavage system T protein (aminomethyltransferase): PLICBS_007156; glycine cleavage system H protein: PLICBS_008947 (28892798).

[Lipoic acid biosynthesis, eukaryotes, octanoyl-ACP => dihydrolipoyl-H (module M00882, complete in this genome)]
1) Octanoyl-[acp] => [Glycine cleavage system H]-N6-octanoyl-L-lysine. Octanoyl-[acp] + Glycine cleavage system H <=> [Glycine cleavage system H]-N6-octanoyl-L-lysine + Acyl-carrier protein (R12428, EC 2.3.1.181). Catalysed by lipoyl(octanoyl) transferase 2: PLICBS_003266 (28888055).
2) [Glycine cleavage system H]-N6-octanoyl-L-lysine => Dihydrolipoylprotein. [Glycine cleavage system H]-N6-octanoyl-L-lysine + [Fe-S] cluster scaffold protein carrying a [4Fe-4S]2+ cluster + 2 S-Adenosyl-L-methionine + 2 Reduced [2Fe-2S] ferredoxin + 8 H+ <=> Dihydrolipoylprotein + [Fe-S] cluster scaffold protein + 2 Hydrogen sulfide + 4 Fe2+ + 2 L-Methionine + 2 5'-Deoxyadenosine + 2 Oxidized [2Fe-2S] ferredoxin (R12424, EC 2.8.1.8). Catalysed by lipoyl synthase: PLICBS_003417 (28888211).

[Further reactions]
- [Lipoyl-carrier protein E2]-N6-octanoyl-L-lysine => Enzyme N6-(dihydrolipoyl)lysine. [Lipoyl-carrier protein E2]-N6-octanoyl-L-lysine + [Fe-S] cluster scaffold protein carrying a [4Fe-4S]2+ cluster + 2 S-Adenosyl-L-methionine + 2 Reduced [2Fe-2S] ferredoxin + 8 H+ <=> Enzyme N6-(dihydrolipoyl)lysine + [Fe-S] cluster scaffold protein + 2 Hydrogen sulfide + 4 Fe2+ + 2 L-Methionine + 2 5'-Deoxyadenosine + 2 Oxidized [2Fe-2S] ferredoxin (R12423, EC 2.8.1.8). Catalysed by lipoyl synthase: PLICBS_003417.
- Links Enzyme N6-(dihydrolipoyl)lysine + 2-Methylpropanoyl-CoA and [Dihydrolipoyllysine-residue (2-methylpropanoyl)transferase] S-(2-methylpropanoyl)dihydrolipoyllysine. 2-Methylpropanoyl-CoA + Enzyme N6-(dihydrolipoyl)lysine <=> CoA + [Dihydrolipoyllysine-residue (2-methylpropanoyl)transferase] S-(2-methylpropanoyl)dihydrolipoyllysine (R02662, EC 2.3.1.168). Catalysed by 2-oxoisovalerate dehydrogenase E2 component (dihydrolipoyl transacylase): PLICBS_007295 (28885775).
- Links Enzyme N6-(dihydrolipoyl)lysine + (S)-2-Methylbutanoyl-CoA and [Dihydrolipoyllysine-residue (2-methylpropanoyl)transferase] S-(2-methylbutanoyl)dihydrolipoyllysine. (S)-2-Methylbutanoyl-CoA + Enzyme N6-(dihydrolipoyl)lysine <=> CoA + [Dihydrolipoyllysine-residue (2-methylpropanoyl)transferase] S-(2-methylbutanoyl)dihydrolipoyllysine (R03174, EC 2.3.1.168). Catalysed by 2-oxoisovalerate dehydrogenase E2 component (dihydrolipoyl transacylase): PLICBS_007295.
- Links Enzyme N6-(dihydrolipoyl)lysine + 3-Methylbutanoyl-CoA and [Dihydrolipoyllysine-residue (2-methylpropanoyl)transferase] S-(3-methylbutanoyl)dihydrolipoyllysine. 3-Methylbutanoyl-CoA + Enzyme N6-(dihydrolipoyl)lysine <=> CoA + [Dihydrolipoyllysine-residue (2-methylpropanoyl)transferase] S-(3-methylbutanoyl)dihydrolipoyllysine (R04097, EC 2.3.1.168). Catalysed by 2-oxoisovalerate dehydrogenase E2 component (dihydrolipoyl transacylase): PLICBS_007295.
- 2-Oxoglutarate + Thiamin diphosphate => 3-Carboxy-1-hydroxypropyl-ThPP. 2-Oxoglutarate + Thiamin diphosphate <=> 3-Carboxy-1-hydroxypropyl-ThPP + CO2 (R00621, EC 1.2.4.2). Catalysed by 2-oxoglutarate dehydrogenase E1 component: PLICBS_002334 (28887033), PLICBS_006683 (28892714).
- 3-Carboxy-1-hydroxypropyl-ThPP + Enzyme N6-(lipoyl)lysine <=> [Dihydrolipoyllysine-residue succinyltransferase] S-succinyldihydrolipoyllysine + Thiamin diphosphate (R03316, EC 1.2.4.2). Catalysed by 2-oxoglutarate dehydrogenase E1 component: PLICBS_002334, PLICBS_006683.
- Links Thiamin diphosphate + 3-Methyl-2-oxobutanoic acid and 2-Methyl-1-hydroxypropyl-ThPP. 3-Methyl-2-oxobutanoic acid + Thiamin diphosphate <=> 2-Methyl-1-hydroxypropyl-ThPP + CO2 (R07599, EC 1.2.4.4). Catalysed by 2-oxoisovalerate dehydrogenase E1 component subunit alpha: PLICBS_007751 (28886266); 2-oxoisovalerate dehydrogenase E1 component subunit beta: PLICBS_006101 (28884904).
- Links 2-Methyl-1-hydroxypropyl-ThPP + Enzyme N6-(lipoyl)lysine and Thiamin diphosphate + [Dihydrolipoyllysine-residue (2-methylpropanoyl)transferase] S-(2-methylpropanoyl)dihydrolipoyllysine. 2-Methyl-1-hydroxypropyl-ThPP + Enzyme N6-(lipoyl)lysine <=> [Dihydrolipoyllysine-residue (2-methylpropanoyl)transferase] S-(2-methylpropanoyl)dihydrolipoyllysine + Thiamin diphosphate (R07600, EC 1.2.4.4). Catalysed by 2-oxoisovalerate dehydrogenase E1 component subunit alpha: PLICBS_007751; 2-oxoisovalerate dehydrogenase E1 component subunit beta: PLICBS_006101.
- Links Thiamin diphosphate + 4-Methyl-2-oxopentanoate and 3-Methyl-1-hydroxybutyl-ThPP. 4-Methyl-2-oxopentanoate + Thiamin diphosphate <=> 3-Methyl-1-hydroxybutyl-ThPP + CO2 (R07601, EC 1.2.4.4). Catalysed by 2-oxoisovalerate dehydrogenase E1 component subunit alpha: PLICBS_007751; 2-oxoisovalerate dehydrogenase E1 component subunit beta: PLICBS_006101.
- Links 3-Methyl-1-hydroxybutyl-ThPP + Enzyme N6-(lipoyl)lysine and Thiamin diphosphate + [Dihydrolipoyllysine-residue (2-methylpropanoyl)transferase] S-(3-methylbutanoyl)dihydrolipoyllysine. 3-Methyl-1-hydroxybutyl-ThPP + Enzyme N6-(lipoyl)lysine <=> [Dihydrolipoyllysine-residue (2-methylpropanoyl)transferase] S-(3-methylbutanoyl)dihydrolipoyllysine + Thiamin diphosphate (R07602, EC 1.2.4.4). Catalysed by 2-oxoisovalerate dehydrogenase E1 component subunit alpha: PLICBS_007751; 2-oxoisovalerate dehydrogenase E1 component subunit beta: PLICBS_006101.
- Links Thiamin diphosphate + (S)-3-Methyl-2-oxopentanoic acid and 2-Methyl-1-hydroxybutyl-ThPP. (S)-3-Methyl-2-oxopentanoic acid + Thiamin diphosphate <=> 2-Methyl-1-hydroxybutyl-ThPP + CO2 (R07603, EC 1.2.4.4). Catalysed by 2-oxoisovalerate dehydrogenase E1 component subunit alpha: PLICBS_007751; 2-oxoisovalerate dehydrogenase E1 component subunit beta: PLICBS_006101.
- Links 2-Methyl-1-hydroxybutyl-ThPP + Enzyme N6-(lipoyl)lysine and Thiamin diphosphate + [Dihydrolipoyllysine-residue (2-methylpropanoyl)transferase] S-(2-methylbutanoyl)dihydrolipoyllysine. 2-Methyl-1-hydroxybutyl-ThPP + Enzyme N6-(lipoyl)lysine <=> [Dihydrolipoyllysine-residue (2-methylpropanoyl)transferase] S-(2-methylbutanoyl)dihydrolipoyllysine + Thiamin diphosphate (R07604, EC 1.2.4.4). Catalysed by 2-oxoisovalerate dehydrogenase E1 component subunit alpha: PLICBS_007751; 2-oxoisovalerate dehydrogenase E1 component subunit beta: PLICBS_006101.
- [Dihydrolipoyllysine-residue succinyltransferase] S-glutaryldihydrolipoyllysine => Enzyme N6-(dihydrolipoyl)lysine + Glutaryl-CoA. Glutaryl-CoA + Enzyme N6-(dihydrolipoyl)lysine <=> CoA + [Dihydrolipoyllysine-residue succinyltransferase] S-glutaryldihydrolipoyllysine (R02571, EC 2.3.1.61). Catalysed by 2-oxoglutarate dehydrogenase E2 component (dihydrolipoamide succinyltransferase): PLICBS_005693 (28884438), PLICBS_006684 (28892715).
- [Dihydrolipoyllysine-residue succinyltransferase] S-succinyldihydrolipoyllysine => Succinyl-CoA + Enzyme N6-(dihydrolipoyl)lysine. Succinyl-CoA + Enzyme N6-(dihydrolipoyl)lysine <=> CoA + [Dihydrolipoyllysine-residue succinyltransferase] S-succinyldihydrolipoyllysine (R02570, EC 2.3.1.61). Catalysed by 2-oxoglutarate dehydrogenase E2 component (dihydrolipoamide succinyltransferase): PLICBS_005693, PLICBS_006684.
- (R)-Lipoate => Lipoyl-AMP. ATP + (R)-Lipoate <=> Diphosphate + Lipoyl-AMP (R07770, EC 6.3.1.20). Catalysed by lipoate---protein ligase: PLICBS_008071 (28889494).
- Octanoic acid => [Lipoyl-carrier protein E2]-N6-octanoyl-L-lysine. ATP + Octanoic acid + Lipoyl-carrier protein E2 <=> [Lipoyl-carrier protein E2]-N6-octanoyl-L-lysine + AMP + Diphosphate (R12429, EC 6.3.1.20). Catalysed by lipoate---protein ligase: PLICBS_008071.
- (R)-Lipoate => Lipoylprotein. ATP + (R)-Lipoate + Glycine cleavage system H <=> Lipoylprotein + AMP + Diphosphate (R12433, EC 6.3.1.20). Catalysed by lipoate---protein ligase: PLICBS_008071.
- Dihydrolipoate => Dihydrolipoyl-AMP. ATP + Dihydrolipoate <=> Dihydrolipoyl-AMP + Diphosphate (R12434). Catalysed by lipoate---protein ligase: PLICBS_008071.
- (R)-Lipoate => Enzyme N6-(lipoyl)lysine. ATP + (R)-Lipoate + Lipoyl-carrier protein E2 <=> Enzyme N6-(lipoyl)lysine + AMP + Diphosphate (R12449, EC 6.3.1.20). Catalysed by lipoate---protein ligase: PLICBS_008071.

[Modules complete in this genome]
- Glycine cleavage system (M00621)
- Pyruvate oxidation, pyruvate => acetyl-CoA (M00307)
- Lipoic acid biosynthesis, eukaryotes, octanoyl-ACP => dihydrolipoyl-H (M00882)
